Organism: Tepidibacter formicigenes DSM 15518. Proteins placed by automatic annotation (unreviewed entries).

Sub-pathway: 5-aminolevulinate from L-glutamyl-tRNA(Glu)
Step 1 of 2: glutamyl-tRNA reductase (EC 1.2.1.70). Genes: hemA (SAMN02744037_02107, A0A1M6RHA4)
  (S)-4-amino-5-oxopentanoate + tRNA(Glu) + NADP(+) = L-glutamyl-tRNA(Glu) + NADPH + H(+) [RHEA:12344]
Step 2 of 2: glutamate-1-semialdehyde 2,1-aminomutase (EC 5.4.3.8). Genes: hemL (SAMN02744037_02676, A0A1M6TTM4)
  (S)-4-amino-5-oxopentanoate = 5-aminolevulinate [RHEA:14265]

Sub-pathway: coproporphyrinogen-III from 5-aminolevulinate
Step 1 of 4: porphobilinogen synthase (EC 4.2.1.24). Genes: SAMN02744037_02675 (A0A1M6TTV3)
  2 5-aminolevulinate = porphobilinogen + 2 H2O + H(+) [RHEA:24064]

Pathway: protoporphyrin-IX biosynthesis (porphyrin-containing compound metabolism) in Tepidibacter formicigenes DSM 15518.
